Organism: Aerococcus viridans. Proteins placed by automatic annotation (unreviewed entries).

Member. Genes: gtfA (CJ191_02200, A0A2N6UFW0)
  L-seryl-[protein] + UDP-N-acetyl-alpha-D-glucosamine = 3-O-[N-acetyl-alpha-D-glucosaminyl]-L-seryl-[protein] + UDP + H(+) [RHEA:59872]
Other members. Genes: gtf3 (CJ191_02185, A0A2N6UFL7), gtfB (CJ191_02195, A0A2N6UFS9)

Pathway: protein glycosylation (protein modification) in Aerococcus viridans.
